KBase model GCF_000742835.1: Biotin metabolism
Organism: Candidatus Odyssella acanthamoebae
3 reactions and 3 genes.
The model file names no subsystems; reactions are grouped by the subsystem or pathway that their identifiers have in BiGG, VMH, KEGG or MetaCyc, so a group may be only a fragment of its pathway.

reaction | equation | compartment | EC | gene rule | PMID
6-Carboxyhexanoyl-CoA:L-alanine C-carboxyhexanoyltransferase (decarboxylating) | L-Alanine + H+ + Pimeloyl-CoA → CoA + CO2 + 8-Amino-7-oxononanoate | cytosol | 2.3.1.47 | ID47_RS09985 | -
S-Adenosyl-L-methionine:8-amino-7-oxononanoate aminotransferase | S-Adenosyl-L-methionine + 8-Amino-7-oxononanoate ⇌ 7-8-Diaminononanoate + S-Adenosyl-4-methylthio-2-oxobutanoate | cytosol | 2.6.1.62 | ID47_RS00065 | -
7,8-Diaminononanoate:carbon-dioxide cyclo-ligase | ATP + CO2 + 7-8-Diaminononanoate → ADP + Phosphate + 3 H+ + Dethiobiotin | cytosol | 6.3.3.3 | ID47_RS12145 | -